MapMan bin: Protein translocation > peroxisome > PEX19 insertion system > membrane anchor component PEX3
Species: Quercus lobata
Database: MapMan bin assignment (PLAZA 5.0)
Identifier: 23.4.2.2
Parent bin: Protein translocation > peroxisome > PEX19 insertion system

Genes assigned to this bin (1):
- QL10p027517
